Organism: Malus domestica
Source: MapMan bin assignment (PLAZA 5.0)

Genes assigned to this bin (12):
MD00G1043700, MD00G1052100, MD02G1209600, MD02G1210500, MD04G1051600, MD06G1048500, MD06G1060200, MD07G1115600, MD07G1116700, MD12G1230200, MD13G1174400, MD16G1175900

MapMan bin: Cytoskeleton organisation > endoplasmic reticulum-cytoskeleton-plasma membrane interface > contact site protein (VAP27)
Identifier: 20.7.1
Parent bin: Cytoskeleton organisation > endoplasmic reticulum-cytoskeleton-plasma membrane interface
